DTDP-L-rhamnose biosynthesis in Corallococcus macrosporus DSM 14697

Class: Carbohydrate biosynthesis. Proteins placed by automatic annotation (unreviewed entries).

Member: dTDP-4-dehydrorhamnose 3,5-epimerase (EC 5.1.3.13). Genes: MYMAC_004498 (A0A250JZE0)
  dTDP-4-dehydro-6-deoxy-alpha-D-glucose = dTDP-4-dehydro-beta-L-rhamnose [RHEA:16969]
Member: dTDP-4-dehydrorhamnose reductase (EC 1.1.1.133). Genes: MYMAC_004500 (A0A250JYD5)
  dTDP-beta-L-rhamnose + NADP(+) = dTDP-4-dehydro-beta-L-rhamnose + NADPH + H(+) [RHEA:21796]
